EMBL GEMs Alicyclobacillus acidocaldarius subsp acidocaldarius DSM 446: Methylglyoxal Metabolism
Organism: Alicyclobacillus acidocaldarius subsp acidocaldarius DSM 446
5 reactions and 7 genes.
The model file names no subsystems; reactions are grouped by the subsystem or pathway that their identifiers have in BiGG, VMH, KEGG or MetaCyc, so a group may be only a fragment of its pathway.

- H+ + D-Lactaldehyde + Nicotinamide adenine dinucleotide - reduced ⇌ (R)-Propane-1,2-diol + Nicotinamide adenine dinucleotide in the cytosol. Lacaldehyde reductase (R-propane-1,2-diol forming) (EC 1.1.1.77), encoded by WP_012810075.1.
- Dihydroxyacetone phosphate → Methylglyoxal + Phosphate in the cytosol. Methylglyoxal synthase (EC 4.2.3.3), encoded by WP_012812012.1 (can also be spontaneous).
- H+ + Methylglyoxal + Nicotinamide adenine dinucleotide phosphate - reduced → Acetol + Nicotinamide adenine dinucleotide phosphate in the cytosol. Aldose reductase (methylglyoxal) (EC 1.1.1.-), encoded by WP_012810074.1 or WP_012811346.1.
- Reduced glutathione + Methylglyoxal → (R)-S-Lactoylglutathione in the cytosol. Lactoylglutathione lyase (EC 4.4.1.5), encoded by WP_012810771.1.
- H2O + (R)-S-Lactoylglutathione → Reduced glutathione + H+ + D-Lactate in the cytosol. Hydroxyacylglutathione hydrolase (EC 3.1.2.6), encoded by WP_012811758.1 or WP_012811878.1.